L-methionine biosynthesis via de novo pathway in Pseudidiomarina donghaiensis

Class: Amino-acid biosynthesis. Proteins placed by automatic annotation (unreviewed entries).

Sub-pathway: L-homoserine from L-aspartate
Step 1 of 3: aspartate kinase (EC 2.7.2.4); homoserine dehydrogenase (EC 1.1.1.3). Genes: CWE24_06205 (A0A432XIA9)
  L-aspartate + ATP = 4-phospho-L-aspartate + ADP [RHEA:23776]
  L-homoserine + NAD(+) = L-aspartate 4-semialdehyde + NADH + H(+) [RHEA:15757]
  L-homoserine + NADP(+) = L-aspartate 4-semialdehyde + NADPH + H(+) [RHEA:15761]
Step 2 of 3: aspartate-semialdehyde dehydrogenase (EC 1.2.1.11). Genes: asd (CWE24_02890, A0A432XL79)
  L-aspartate 4-semialdehyde + phosphate + NADP(+) = 4-phospho-L-aspartate + NADPH + H(+) [RHEA:24284]
Step 3 of 3: homoserine dehydrogenase (EC 1.1.1.3). Genes: CWE24_06860 (A0A432XIA7)
  L-homoserine + NAD(+) = L-aspartate 4-semialdehyde + NADH + H(+) [RHEA:15757]
  L-homoserine + NADP(+) = L-aspartate 4-semialdehyde + NADPH + H(+) [RHEA:15761]
